Organism: Marchantia polymorpha
Source: MapMan bin assignment (PLAZA 5.0)

Regulatory protein (1):
Mapoly0002s0123

MapMan bin: Nutrient uptake > phosphorus assimilation > phosphate signalling
Identifier: 25.3.1
Parent bin: Nutrient uptake > phosphorus assimilation
Child terms with annotated genes: Nutrient uptake > phosphorus assimilation > phosphate signalling > regulatory protein (SPX) (1)
